# cadm2
Organism: Xenopus tropicalis
Protein name: Cell adhesion molecule 2

Ligands in cell-cell communication lists:
1. cadm1: listed by ConnectomeDB2025; inferred from the human pair; PMID 30131958
2. cadm2 (Cell adhesion molecule 2): listed by ConnectomeDB2025; inferred from the human pair; PMID 30131958
3. cadm3: listed by ConnectomeDB2025; inferred from the human pair; PMID 30131958
4. cadm4: listed by ConnectomeDB2025; inferred from the human pair; PMID 30131958